Csf3
Organism: Rattus norvegicus

Receptors in cell-cell communication lists:
- Csf3r: listed by ConnectomeDB2025; inferred from the human pair; PMID 10364174, 11091218, 16492764